Autophagy - yeast - Candida orthopsilosis
KEGG pathway cot04138
Organism: Candida orthopsilosis (Eukaryotes > Fungi > Ascomycetes > Pichiomycetes)
Projected from a reference pathway through KEGG orthologs, so not all of it need apply to this organism.
Class: Cellular Processes > Transport and catabolism

## Interactions and regulation (reference wiring, genes placed by orthology)
- CORT_0C03130 [KRAS]/CORT_0C06700 [KRAS] activates CORT_0A04970 [PKA]/CORT_0C05890 [PKA].
- CORT_0A04970 [PKA]/CORT_0C05890 [PKA] indirectly inhibits CORT_0E04110 [ULK2] and CORT_0A00280 [ATG13] by phosphorylation.
- CORT_0A00280 [ATG13] activates CORT_0C04890 [ATG9], CORT_0E04110 [ULK2] and CORT_0B07280 [ATG17].
- CORT_0E04110 [ULK2] activates CORT_0C04890 [ATG9] and CORT_0A09050 [ATG2] by phosphorylation.
- CORT_0A09050 [ATG2] activates CORT_0C04890 [ATG9] and CORT_0B07060 [WIPI1_2]/CORT_0B09790 [WIPI1_2].
- CORT_0C04890 [ATG9] binds CORT_0C03750 [ATG27] and CORT_0E01320 [ATG11].
- CORT_0C04890 [ATG9] activates CORT_0B07060 [WIPI1_2]/CORT_0B09790 [WIPI1_2].
- CORT_0B07280 [ATG17] activates CORT_0C04890 [ATG9].
- CORT_0B08870 [RAPTOR] binds CORT_0C05780 [MTOR].
- CORT_0D05120 [MLST8] binds CORT_0C05780 [MTOR].
- The complex of CORT_0E04110 [ULK2] + CORT_0E05450 [SNF1] + CORT_0D06500 [SAK1]/CORT_0E01880 [SAK1] activates CORT_0E05450 [SNF1] by phosphorylation.
- CORT_0E05450 [SNF1] indirectly activates CORT_0E04110 [ULK2].
- CORT_0D01320 [ACTR2] group (CORT_0D01320 [ACTR2], CORT_0C05790 [ACTR3], CORT_0D04970 [ARPC5], CORT_0A00950 [ARPC4], CORT_0F04720 [ARPC3], CORT_0D05040 [ARPC1A_B], CORT_0B04970 [ARPC2]) activates CORT_0E01320 [ATG11].
- CORT_0D05660 [SPT]/CORT_0G00370 [SPT] inhibits the complex of CORT_0B08870 [RAPTOR] + CORT_0C05780 [MTOR] + CORT_0D05120 [MLST8].
- The complex of CORT_0B08870 [RAPTOR] + CORT_0C05780 [MTOR] + CORT_0D05120 [MLST8] activates CORT_0A10700 [SCH9] by phosphorylation.
- The complex of CORT_0B08870 [RAPTOR] + CORT_0C05780 [MTOR] + CORT_0D05120 [MLST8] inhibits CORT_0A00280 [ATG13] by phosphorylation.
- CORT_0A10700 [SCH9] inhibits CORT_0A00210 [MAPK7] and CORT_0G02440 [RIM15].
- CORT_0A00210 [MAPK7] inhibits CORT_0A04970 [PKA]/CORT_0C05890 [PKA] by phosphorylation.
- CORT_0G02440 [RIM15] activates CORT_0A05380 [MSN2_4].
- CORT_0G02440 [RIM15] inhibits CORT_0A03840 [UME6]/CORT_0E00300 [UME6] by phosphorylation.
- CORT_0A03840 [UME6]/CORT_0E00300 [UME6] represses expression of CORT_0B08660 [GABARAP].
- The complex of CORT_0H00560 [EIF2AK4] + CORT_0A08260 [EIF2S1] + CORT_0B08870 [RAPTOR] + CORT_0C05780 [MTOR] + CORT_0D05120 [MLST8] inhibits CORT_0H00560 [EIF2AK4] by phosphorylation.
- CORT_0H00560 [EIF2AK4] activates CORT_0A08260 [EIF2S1] by phosphorylation.
- CORT_0A08260 [EIF2S1] activates CORT_0C02580 [GCN4].
- The complex of CORT_0E02710 [IGBP1] + CORT_0B08870 [RAPTOR] + CORT_0C05780 [MTOR] + CORT_0D05120 [MLST8] + CORT_0D07100 [PPP2C] activates CORT_0E02710 [IGBP1] by phosphorylation.
- CORT_0E02710 [IGBP1] activates CORT_0D07100 [PPP2C].
- CORT_0D07100 [PPP2C] indirectly inhibits CORT_0E04110 [ULK2] by dephosphorylation.
- CORT_0F00900 [TIPRL] inhibits CORT_0E02710 [IGBP1].
- The complex of CORT_0E04110 [ULK2] + CORT_0B06450 [PHO85] + CORT_0F00860 [PCL5] inhibits CORT_0C02580 [GCN4] by phosphorylation.
- CORT_0E00310 [BECN] binds CORT_0A06230 [PIK3C3].
- CORT_0A06230 [PIK3C3] activates 1-Phosphatidyl-D-myo-inositol by phosphorylation.
- CORT_0C05360 [IPMK] indirectly inhibits 1-Phosphatidyl-1D-myo-inositol 3-phosphate.
- 1-Phosphatidyl-1D-myo-inositol 3-phosphate activates CORT_0B07060 [WIPI1_2]/CORT_0B09790 [WIPI1_2].
- CORT_0F03790 [PIK3R4] activates CORT_0A06230 [PIK3C3].
- CORT_0A05240 [MTMR6_7_8] activates 1-Phosphatidyl-1D-myo-inositol 3-phosphate by dephosphorylation.
- CORT_0D03390 [IP6K] indirectly inhibits 1-Phosphatidyl-1D-myo-inositol 3-phosphate.
- CORT_0D04880 [ATG7] activates CORT_0D03040 [ATG12] and CORT_0B08660 [GABARAP].
- CORT_0B03780 [ATG10L] activates CORT_0D03040 [ATG12].
- CORT_0B07430 [ATG5] binds CORT_0D03040 [ATG12].
- The complex of CORT_0D03040 [ATG12] + CORT_0B07430 [ATG5] indirectly activates CORT_0B08660 [GABARAP].
- The complex of CORT_0D03040 [ATG12] + CORT_0B07430 [ATG5] activates CORT_0B11020 [ATG3].
- CORT_0B11020 [ATG3] activates CORT_0B08660 [GABARAP].
- CORT_0A02350 [ATG4] activates CORT_0B08660 [GABARAP].
- CORT_0A02350 [ATG4] inhibits the complex of Phosphatidylethanolamine + CORT_0B08660 [GABARAP].

## Genes
- CORT_0C03130: Ras2 protein [K07827]
- CORT_0C06700: Ras1 RAS signal transduction GTPase [K07827]
- CORT_0A04970: Tpk1 catalytic subunit of cAMP-dependent protein kinase (PKA) [K04345; EC 2.7.11.11]
- CORT_0C05890: Tpk2 catalytic subunit of cAMP-dependent protein kinase (PKA), isoform of Tpk1p [K04345; EC 2.7.11.11]
- CORT_0D06500: hypothetical protein [K21157; EC 2.7.11.1]
- CORT_0E01880: hypothetical protein [K21157; EC 2.7.11.1]
- CORT_0E05450: Snf1 protein [K12761; EC 2.7.11.1]
- CORT_0E04110: Atg1 protein [K08269; EC 2.7.11.1]
- CORT_0A00280: Atg13 protein [K08331]
- CORT_0B07280: hypothetical protein [K08329]
- CORT_0C04890: Atg9 protein [K17907]
- CORT_0A09050: Spo72 protein [K17906]
- CORT_0B07060: Atg18 protein [K17908]
- CORT_0B09790: hypothetical protein [K17908]
- CORT_0C03750: Atg27 protein [K21141]
- CORT_0E01320: Atg11 protein [K08330]
- CORT_0D01320: Arp2 component of the Arp2/3 complex [K17260]
- CORT_0C05790: Arp3 protein [K18584]
- CORT_0D05040: Arc40 protein [K05757]
- CORT_0B04970: Arc35 ARP2/3 complex subunit [K05758]
- CORT_0F04720: Arc18 ARP2/3 complex subunit [K05756]
- CORT_0A00950: Arc19 ARP2/3 complex subunit [K05755]
- CORT_0D04970: Arc15 ARP2/3 complex subunit [K05754]
- CORT_0A10700: Sch9 protein kinase [K19800; EC 2.7.11.1]
- CORT_0A00210: Mkc1 MAP kinase [K04464; EC 2.7.11.24]
- CORT_0D05660: Lcb1 protein [K00654; EC 2.3.1.50]
- CORT_0G00370: Lcb2 serine palmitoyltransferase component [K00654; EC 2.3.1.50]
- CORT_0B08870: Kog1 TORC1 subunit [K07204]
- CORT_0C05780: Tor1 protein [K07203; EC 2.7.11.1]
- CORT_0D05120: intracellular transport protein [K08266]
- CORT_0E02710: Tap42 protein [K17606]
- CORT_0D07100: Pph21 protein phosphatase [K04382; EC 3.1.3.16]
- CORT_0F00900: Tip41 protein [K17607]
- CORT_0G02440: Rim15 protein [K12767; EC 2.7.11.36]
- CORT_0A05380: Msn4 zinc finger transcription factor [K09468]
- CORT_0H00560: Gcn2 translation initiation factor 2-alpha (eIF2alpha) kinase [K16196; EC 2.7.11.1]
- CORT_0A08260: Sui2 translation initiation factor eIF2, alpha chain [K03237]
- CORT_0C02580: Gcn4 transcriptional activator [K09464]
- CORT_0B06450: Pho85 protein [K06655; EC 2.7.11.22]
- CORT_0F00860: Pcl5 protein [K21197]
- CORT_0A03840: Ume6 transcription factor [K09243]
- CORT_0E00300: Ume7 transcription factor [K09243]
- CORT_0B08660: Aut7 autophagosome protein [K08341]
- CORT_0E00310: subunit of phosphatidylinositol 3-kinase complexes I and II [K08334]
- CORT_0F03790: hypothetical protein [K08333; EC 2.7.11.1]
- CORT_0A06230: Vps34 autophosphorylated class III phosphatidylinositol 3-kinase [K00914; EC 2.7.1.137]
- CORT_0C05360: Ipk2 inositol polyphosphate multikinase [K00915; EC 2.7.1.140, 2.7.1.151]
- CORT_0D03390: transcription factor [K07756; EC 2.7.4.21]
- CORT_0A05240: phosphatidylinositol 3-phosphate (PI3P) phosphatase [K18083; EC 3.1.3.64, 3.1.3.95]
- CORT_0D03040: Atg12 protein [K08336]
- CORT_0D04880: Apg7 protein [K08337]
- CORT_0B03780: hypothetical protein [K17888]
- CORT_0B07430: Atg5 protein [K08339]
- CORT_0B11020: Atg3 protein [K08343]
- CORT_0A02350: hypothetical protein [K08342; EC 3.4.22.-]
- CORT_0C02990: Vam3 target membrane receptor (t-SNARE) [K21155]
- CORT_0F04270: Vam7 protein [K08502]
- CORT_0B04620: Vti1 protein [K08493]
- CORT_0B07330: Ykt6 protein of the vacuolar SNARE complex [K08516]
- CORT_0D02860: Sec18 protein [K06027; EC 3.6.4.6]
- CORT_0A02950: Sec17 protein [K15296]
- CORT_0B07320: Ypt7 protein [K07897; EC 3.6.5.2]
- CORT_0C06240: Ypt72 GTPase [K07897; EC 3.6.5.2]
- CORT_0D02430: Mon1 protein [K20195]
- CORT_0F01910: hypothetical protein [K21156]
- CORT_0B01690: Vps11 protein [K20179]
- CORT_0B06410: Vps16 protein [K20180]
- CORT_0H02720: hypothetical protein [K20181]
- CORT_0A09120: Vps33 protein [K20182]
- CORT_0D00280: hypothetical protein [K20177]
- CORT_0D07390: Vps8 protein [K20178]
- CORT_0A10280: hypothetical protein [K20183]
- CORT_0D03900: Vps41 protein [K20184]
- CORT_0H02230: hypothetical protein [K12479]
- CORT_0B06330: vacuolar aspartic proteinase [K01381; EC 3.4.23.25]
- CORT_0C06210: hypothetical protein [K01336; EC 3.4.21.48, 3.4.21.-]
- CORT_0G04100: vacuolar protease [K01336; EC 3.4.21.48, 3.4.21.-]
- CORT_0F03600: Atg15 lipase [K17900; EC 3.1.1.3]
- CORT_0A04530: vacuolar transporter [K14209]
- CORT_0C05170: hypothetical protein [K14209]
